# Riboflavin metabolism - Enterobacter sichuanensis
KEGG pathway esh00740
Organism: Enterobacter sichuanensis (Prokaryotes > Bacteria > Enterobacteria > Enterobacter)
Genes are placed on KEGG's reference pathway by orthology. The organism may not use every step.
Class: Metabolism > Metabolism of cofactors and vitamins

Riboflavin biosynthesis, plants and bacteria, GTP => riboflavin/FMN/FAD (module M00125, complete in this genome):
(1) GTP => 2,5-Diamino-6-(5-phospho-D-ribosylamino)pyrimidin-4(3H)-one. GTP + 4 H2O <=> Formate + 2,5-Diamino-6-(5-phospho-D-ribosylamino)pyrimidin-4(3H)-one + 2 Orthophosphate (R00425, EC 3.5.4.25). Catalysed by GTP cyclohydrolase II: ribA (C1N69_12505).
(2) 2,5-Diamino-6-(5-phospho-D-ribosylamino)pyrimidin-4(3H)-one => 5-Amino-6-(5'-phosphoribosylamino)uracil. 2,5-Diamino-6-(5-phospho-D-ribosylamino)pyrimidin-4(3H)-one + H2O <=> 5-Amino-6-(5'-phosphoribosylamino)uracil + Ammonia (R03459, EC 3.5.4.26). Catalysed by diaminohydroxyphosphoribosylaminopyrimidine deaminase / 5-amino-6-(5-phosphoribosylamino)uracil reductase: C1N69_04835.
(3) 5-Amino-6-(5'-phosphoribosylamino)uracil => 5-Amino-6-(5'-phospho-D-ribitylamino)uracil. 5-Amino-6-(5'-phospho-D-ribitylamino)uracil + NADP+ <=> 5-Amino-6-(5'-phosphoribosylamino)uracil + NADPH + H+ (R03458, EC 1.1.1.193). Catalysed by diaminohydroxyphosphoribosylaminopyrimidine deaminase / 5-amino-6-(5-phosphoribosylamino)uracil reductase: C1N69_04835.
(4) 5-Amino-6-(5'-phospho-D-ribitylamino)uracil => 5-Amino-6-(1-D-ribitylamino)uracil. 5-Amino-6-(5'-phospho-D-ribitylamino)uracil + H2O <=> 5-Amino-6-(1-D-ribitylamino)uracil + Orthophosphate (R07280, EC 3.1.3.104). Catalysed by FMN hydrolase / 5-amino-6-(5-phospho-D-ribitylamino)uracil phosphatase: C1N69_07055; FMN hydrolase / 5-amino-6-(5-phospho-D-ribitylamino)uracil phosphatase: C1N69_22100.
(5) New starting compound: D-Ribulose 5-phosphate => L-3,4-Dihydroxybutan-2-one 4-phosphate. D-Ribulose 5-phosphate <=> L-3,4-Dihydroxybutan-2-one 4-phosphate + Formate (R07281, EC 4.1.99.12). Catalysed by 3,4-dihydroxy 2-butanone 4-phosphate synthase: ribB (C1N69_19455).
(6) 5-Amino-6-(1-D-ribitylamino)uracil + L-3,4-Dihydroxybutan-2-one 4-phosphate => 6,7-Dimethyl-8-(D-ribityl)lumazine. 5-Amino-6-(1-D-ribitylamino)uracil + L-3,4-Dihydroxybutan-2-one 4-phosphate <=> 6,7-Dimethyl-8-(D-ribityl)lumazine + 2 H2O + Orthophosphate (R04457, EC 2.5.1.78). Catalysed by 6,7-dimethyl-8-ribityllumazine synthase: C1N69_04840.
(7) 6,7-Dimethyl-8-(D-ribityl)lumazine => Riboflavin. 2 6,7-Dimethyl-8-(D-ribityl)lumazine <=> Riboflavin + 5-Amino-6-(1-D-ribitylamino)uracil (R00066, EC 2.5.1.9). Catalysed by riboflavin synthase: C1N69_09720.
(8) Riboflavin => FMN. ATP + Riboflavin <=> ADP + FMN (R00549, EC 2.7.1.26). Catalysed by riboflavin kinase / FMN adenylyltransferase: C1N69_03270.
(9) FMN => FAD. ATP + FMN <=> Diphosphate + FAD (R00161, EC 2.7.7.2). Catalysed by riboflavin kinase / FMN adenylyltransferase: C1N69_03270.

Further reactions:
* FMN => Riboflavin. FMN + H2O <=> Riboflavin + Orthophosphate (R00548, EC 3.1.3.102, 3.1.3.2). Catalysed by acid phosphatase (class B): aphA (C1N69_01555); FMN hydrolase / 5-amino-6-(5-phospho-D-ribitylamino)uracil phosphatase: C1N69_07055; FMN hydrolase / 5-amino-6-(5-phospho-D-ribitylamino)uracil phosphatase: C1N69_22100.
* Riboflavin => Reduced riboflavin. Reduced riboflavin + NADP+ <=> Riboflavin + NADPH + H+ (R05707, EC 1.5.1.41). Catalysed by NAD(P)H-flavin reductase: C1N69_21960.
* FMN => Reduced FMN. Reduced FMN + NAD+ <=> FMN + NADH + H+ (R05705, EC 1.5.1.36, 1.5.1.41). Catalysed by flavin reductase (NADH): hpaC (C1N69_02855); NAD(P)H-flavin reductase: C1N69_21960.
* Dimethylallyl phosphate + Reduced FMN => Prenylated FMNH2. Dimethylallyl phosphate + Reduced FMN <=> Prenylated FMNH2 + Orthophosphate (R11225, EC 2.5.1.129). Catalysed by flavin prenyltransferase: C1N69_15995, C1N69_18165.
* FMN => Reduced FMN. Reduced FMN + NADP+ <=> FMN + NADPH + H+ (R05706, EC 1.5.1.38). Catalysed by FMN reductase: C1N69_07645.
* Riboflavin => Reduced riboflavin. Reduced riboflavin + NAD+ <=> Riboflavin + NADH + H+ (R09750, EC 1.5.1.36, 1.5.1.41). Catalysed by flavin reductase (NADH): hpaC; NAD(P)H-flavin reductase: C1N69_21960.
* FAD => FADH2. FADH2 + NAD+ <=> FAD + NADH + H+ (R09748, EC 1.5.1.36). Catalysed by flavin reductase (NADH): hpaC.
* Dimethylallyl diphosphate => Dimethylallyl phosphate. Dimethylallyl diphosphate + H2O <=> Dimethylallyl phosphate + Orthophosphate (R12896, EC 3.6.1.-). Catalysed by ADP-ribose diphosphatase: C1N69_19425; phosphatase NudJ: C1N69_08915.
* Prenol => Dimethylallyl phosphate. Prenol + ATP <=> Dimethylallyl phosphate + ADP (R12897, EC 2.7.1.-). Catalysed by hydroxyethylthiazole kinase: C1N69_15170.

Compounds on the reference map, across all species:
FAD; GTP; FMN; D-Ribulose 5-phosphate; Dimethylallyl diphosphate; Riboflavin; Ribitol; Reduced riboflavin; 5-Amino-6-(5'-phosphoribosylamino)uracil; 2,5-Diamino-6-(5-phospho-D-ribosylamino)pyrimidin-4(3H)-one; FADH2; Prenol; Lumichrome; Reduced FMN; Dimethylbenzimidazole; 6,7-Dimethyl-8-(D-ribityl)lumazine; 5-Amino-6-(5'-phospho-D-ribitylamino)uracil; 5-Amino-6-(1-D-ribitylamino)uracil; 7-Hydroxy-6-methyl-8-ribityllumazine; L-3,4-Dihydroxybutan-2-one 4-phosphate; 2-Amino-5-formylamino-6-(5-phospho-D-ribosylamino)pyrimidin-4(3H)-one; 2,5-Diamino-6-(5-phospho-D-ribitylamino)pyrimidin-4(3H)-one; Dimethylallyl phosphate; Prenylated FMNH2

Modules complete in this genome:
* Riboflavin biosynthesis, plants and bacteria, GTP => riboflavin/FMN/FAD (M00125)

Related pathways:
* Pentose phosphate pathway; Pentose and glucuronate interconversions; Purine metabolism; Porphyrin metabolism; Terpenoid backbone biosynthesis
